Lipoate biosynthesis in Chryseolinea soli KIS68-18

Genome GCF_003589925.1 (Bacteroidota); 2 of 3 orthologous groups present.

- LipA, Lipoate synthase (COG0320; EC 2.8.1.8): D4L85_RS11680 (WP_119754479.1, 295 aa)
  [[Fe-S] cluster scaffold protein carrying a second [4Fe-4S](2+) cluster] + N(6)-octanoyl-L-lysyl-[protein] + 2 oxidized [2Fe-2S]-[ferredoxin] + 2 S-adenosyl-L-methionine + 4 H(+) = [[Fe-S] cluster scaffold protein] + N(6)-[(R)-dihydrolipoyl]-L-lysyl-[protein] + 4 Fe(3+) + 2 hydrogen sulfide + 2 5'-deoxyadenosine + 2 L-methionine + 2 reduced [2Fe-2S]-[ferredoxin]
- LipB, Lipoate-protein ligase B (COG0321; EC 2.3.1.181): D4L85_RS09375 (WP_119754079.1, 244 aa)
  octanoyl-[ACP] + L-lysyl-[protein] = N(6)-octanoyl-L-lysyl-[protein] + holo-[ACP] + H(+)
Not found in this genome: LplA (COG0095)
